L-alanine degradation via transaminase pathway in Scleropages formosus

Class: Amino-acid degradation. Proteins placed by automatic annotation (unreviewed entries).

Sub-pathway: pyruvate from L-alanine
Step 1 of 1: alanine transaminase (EC 2.6.1.2). Genes: gpt (A0A8C9R6Q4), gpt2 (A0A8C9RYQ4), LOC108942080 (A0A8C9S6A8), si:ch211-217a12.1 (A0A8C9SU60)
  L-alanine + 2-oxoglutarate = pyruvate + L-glutamate [RHEA:19453]
